Protein modification > targeting peptide maturation > endomembrane system > gamma secretase complex > catalytic component PS
Lonicera japonica, MapMan bin assignment (PLAZA 5.0)

Identifier: 18.11.1.5.1
Parent bin: Protein modification > targeting peptide maturation > endomembrane system > gamma secretase complex

Genes assigned to this bin (2):
- Lj1A1069T42
- Lj5C102T23
